Organism: Hemiprocne comata. Proteins placed by automatic annotation (unreviewed entries).

Other members. Genes: Fads2 (HEMCOM_R04556, A0A7K9DNP1), Fads1_1 (HEMCOM_R04360, A0A7K9DP16)

Pathway: polyunsaturated fatty acid biosynthesis (lipid metabolism) in Hemiprocne comata.
